Protoporphyrin-IX biosynthesis in Pseudobdellovibrio exovorus JSS

Class: Porphyrin-containing compound metabolism. Proteins placed by automatic annotation (unreviewed entries).

Sub-pathway: 5-aminolevulinate from L-glutamyl-tRNA(Glu)
Step 2 of 2: glutamate-1-semialdehyde 2,1-aminomutase (EC 5.4.3.8). Genes: hemL (A11Q_1675, M4VCX6)
  (S)-4-amino-5-oxopentanoate = 5-aminolevulinate [RHEA:14265]

Sub-pathway: coproporphyrinogen-III from 5-aminolevulinate
Step 1 of 4: porphobilinogen synthase (EC 4.2.1.24). Genes: A11Q_1678 (M4VRS9)
  2 5-aminolevulinate = porphobilinogen + 2 H2O + H(+) [RHEA:24064]
Step 2 of 4: hydroxymethylbilane synthase (EC 2.5.1.61). Genes: A11Q_1676 (M4V907)
  4 porphobilinogen + H2O = hydroxymethylbilane + 4 NH4(+) [RHEA:13185]

Sub-pathway: protoporphyrinogen-IX from coproporphyrinogen-III (AdoMet route)
Step 1 of 1: coproporphyrinogen dehydrogenase (EC 1.3.98.3). Genes: A11Q_1671 (M4V902)
  coproporphyrinogen III + 2 S-adenosyl-L-methionine = protoporphyrinogen IX + 2 5'-deoxyadenosine + 2 L-methionine + 2 CO2 [RHEA:15425]
